A KEGG organism pathway
Organism: Erwinia pyrifoliae DSM 12163 (Prokaryotes > Bacteria > Enterobacteria > Erwinia)
Projected from a reference pathway through KEGG orthologs, so not all of it need apply to this organism.

[Reaction sequence 1]
1) Phosphoenolpyruvate + D-Erythrose 4-phosphate => 2-Dehydro-3-deoxy-D-arabino-heptonate 7-phosphate. Phosphoenolpyruvate + D-Erythrose 4-phosphate + H2O <=> 2-Dehydro-3-deoxy-D-arabino-heptonate 7-phosphate + Orthophosphate (R01826, EC 2.5.1.54). Catalysed by 3-deoxy-7-phosphoheptulonate synthase: aroG (EPYR_02620), aroF (EPYR_03013).
2) 2-Dehydro-3-deoxy-D-arabino-heptonate 7-phosphate => 3-Dehydroquinate. 2-Dehydro-3-deoxy-D-arabino-heptonate 7-phosphate <=> 3-Dehydroquinate + Orthophosphate (R03083, EC 4.2.3.4). Catalysed by 3-dehydroquinate synthase: aroB (EPYR_03673).
3) 3-Dehydroquinate <=> 3-Dehydroshikimate. 3-Dehydroquinate <=> 3-Dehydroshikimate + H2O (R03084, EC 4.2.1.10). Catalysed by 3-dehydroquinate dehydratase II: aroQ (EPYR_00295).
4) 3-Dehydroshikimate <=> Shikimate. Shikimate + NADP+ <=> 3-Dehydroshikimate + NADPH + H+ (R02413, EC 1.1.1.25). Catalysed by shikimate dehydrogenase: aroE (EPYR_03597).
5) Shikimate => Shikimate 3-phosphate. ATP + Shikimate <=> ADP + Shikimate 3-phosphate (R02412, EC 2.7.1.71). Catalysed by shikimate kinase: aroL (EPYR_02913), aroK (EPYR_03674).
6) Shikimate 3-phosphate <=> 5-O-(1-Carboxyvinyl)-3-phosphoshikimate. Phosphoenolpyruvate + Shikimate 3-phosphate <=> Orthophosphate + 5-O-(1-Carboxyvinyl)-3-phosphoshikimate (R03460, EC 2.5.1.19). Catalysed by 3-phosphoshikimate 1-carboxyvinyltransferase: aroA (EPYR_02453).
7) 5-O-(1-Carboxyvinyl)-3-phosphoshikimate => Chorismate. 5-O-(1-Carboxyvinyl)-3-phosphoshikimate <=> Chorismate + Orthophosphate (R01714, EC 4.2.3.5). Catalysed by chorismate synthase: aroC (EPYR_01284).

[Reaction sequence 2]
1) Chorismate => Anthranilate. Chorismate + Ammonia <=> Anthranilate + Pyruvate + H2O (R00985, EC 4.1.3.27). Catalysed by anthranilate synthase component I: trpE (EPYR_01800); anthranilate synthase component II: trpG (EPYR_01799). Alternatively: Chorismate + L-Glutamine <=> Anthranilate + Pyruvate + L-Glutamate (R00986, EC 4.1.3.27). Catalysed by anthranilate synthase component I: trpE; anthranilate synthase component II: trpG.
2) Anthranilate <=> N-(5-Phospho-D-ribosyl)anthranilate. N-(5-Phospho-D-ribosyl)anthranilate + Diphosphate <=> Anthranilate + 5-Phospho-alpha-D-ribose 1-diphosphate (R01073, EC 2.4.2.18). Catalysed by anthranilate phosphoribosyltransferase: trpD (EPYR_01798).
3) N-(5-Phospho-D-ribosyl)anthranilate <=> 1-(2-Carboxyphenylamino)-1-deoxy-D-ribulose 5-phosphate (R03509, EC 5.3.1.24). Catalysed by indole-3-glycerol phosphate synthase / phosphoribosylanthranilate isomerase: trpC (EPYR_01797).
4) 1-(2-Carboxyphenylamino)-1-deoxy-D-ribulose 5-phosphate <=> Indoleglycerol phosphate. 1-(2-Carboxyphenylamino)-1-deoxy-D-ribulose 5-phosphate <=> Indoleglycerol phosphate + CO2 + H2O (R03508, EC 4.1.1.48). Catalysed by indole-3-glycerol phosphate synthase / phosphoribosylanthranilate isomerase: trpC.
5) Indoleglycerol phosphate <=> L-Tryptophan. L-Serine + Indoleglycerol phosphate <=> L-Tryptophan + D-Glyceraldehyde 3-phosphate + H2O (R02722, EC 4.2.1.20). Catalysed by tryptophan synthase alpha chain: trpA (EPYR_01795); tryptophan synthase beta chain: trpB (EPYR_01796).

[Reaction sequence 3]
1) Chorismate <=> Prephenate (R01715, EC 5.4.99.5). Catalysed by chorismate mutase: aroQ (EPYR_01456); chorismate mutase / prephenate dehydratase: pheA (EPYR_03008); chorismate mutase / prephenate dehydrogenase: tyrA (EPYR_03012).
2) Prephenate => Phenylpyruvate. Prephenate <=> Phenylpyruvate + H2O + CO2 (R01373, EC 4.2.1.51, 4.2.1.91). Catalysed by cyclohexadienyl dehydratase: pheC (EPYR_00467); chorismate mutase / prephenate dehydratase: pheA.
3) Phenylpyruvate <=> L-Phenylalanine. L-Phenylalanine + 2-Oxoglutarate <=> Phenylpyruvate + L-Glutamate (R00694, EC 2.6.1.1, 2.6.1.57, 2.6.1.9). Catalysed by aspartate aminotransferase: aspC (EPYR_02434); histidinol-phosphate aminotransferase: hisC (EPYR_01512); aromatic-amino-acid transaminase: tyrB (EPYR_03566).

[Reaction sequence 4]
1) Chorismate <=> Prephenate. Reaction R01715 (aroQ, pheA, tyrA), as in step 1 of reaction sequence 3.
2) Prephenate <=> 3-(4-Hydroxyphenyl)pyruvate. Prephenate + NAD+ <=> 3-(4-Hydroxyphenyl)pyruvate + CO2 + NADH + H+ (R01728, EC 1.3.1.12). Catalysed by chorismate mutase / prephenate dehydrogenase: tyrA.
3) 3-(4-Hydroxyphenyl)pyruvate <=> L-Tyrosine. L-Tyrosine + 2-Oxoglutarate <=> 3-(4-Hydroxyphenyl)pyruvate + L-Glutamate (R00734, EC 2.6.1.1, 2.6.1.57, 2.6.1.9). Catalysed by aspartate aminotransferase: aspC; histidinol-phosphate aminotransferase: hisC; aromatic-amino-acid transaminase: tyrB.

[Further reactions]
* Prephenate => L-Arogenate. Oxaloacetate + L-Arogenate <=> L-Aspartate + Prephenate (R01731, EC 2.6.1.57). Catalysed by aromatic-amino-acid transaminase: tyrB.
* L-Arogenate => L-Phenylalanine. L-Arogenate <=> L-Phenylalanine + H2O + CO2 (R00691, EC 4.2.1.51, 4.2.1.91). Catalysed by cyclohexadienyl dehydratase: pheC; chorismate mutase / prephenate dehydratase: pheA.
* Shikimate <=> 3-Dehydroshikimate. Shikimate + PQQ <=> 3-Dehydroshikimate + PQQH2 (R02415, EC 1.1.5.8). Catalysed by quinate dehydrogenase (quinone): quiA (EPYR_01114).
* Indoleglycerol phosphate <=> Indole. Indoleglycerol phosphate <=> Indole + D-Glyceraldehyde 3-phosphate (R02340, EC 4.2.1.20). Catalysed by tryptophan synthase alpha chain: trpA; tryptophan synthase beta chain: trpB.
* Indole => L-Tryptophan. L-Serine + Indole <=> L-Tryptophan + H2O (R00674, EC 4.2.1.20). Catalysed by tryptophan synthase alpha chain: trpA; tryptophan synthase beta chain: trpB.
* Quinate <=> 3-Dehydroquinate. Quinate + PQQ <=> PQQH2 + 3-Dehydroquinate (R01873, EC 1.1.5.8). Catalysed by quinate dehydrogenase (quinone): quiA.

Name of this pathway: Phenylalanine, tyrosine and tryptophan biosynthesis - Erwinia pyrifoliae DSM 12163
KEGG pathway epr00400
Class: Metabolism > Amino acid metabolism

[Modules complete in this genome]
* Shikimate pathway, phosphoenolpyruvate + erythrose-4P => chorismate (M00022)
* Tryptophan biosynthesis, chorismate => tryptophan (M00023)
* Phenylalanine biosynthesis, chorismate => phenylpyruvate => phenylalanine (M00024)
* Tyrosine biosynthesis, chorismate => HPP => tyrosine (M00025)
